Organism: Fragaria vesca subsp. Vesca
Source: Fvesca_vescaCyc enzyme list, placed on PMN pathways by enzyme name (computationally predicted pathway/genome database)

Reactions in order:
1. H+ + L-serine + palmitoyl-CoA => CO2 + 3-dehydrosphinganine + coenzyme A (EC 2.3.1.50)
   enzyme: serine palmitoyltransferase, encoded by FvH4_6g54160, FvH4_2g33970, FvH4_7g01910, FvH4_7g01911
2. 3-dehydrosphinganine + NADPH + H+ => sphinganine + NADP+ (EC 1.1.1.102)
   enzyme: 3-ketodihydrosphingosine reductase, encoded by FvH4_4g14820
   enzyme: 3-dehydrosphinganine reductase, encoded by FvH4_1g15680
3. sphinganine + an acyl-CoA => a dihydroceramide + coenzyme A + H+ (EC 2.3.1.24)
   no enzyme is linked to this step in the database
4. a dihydroceramide + a sterol 3-glucoside => a β-D-glucosyl-N-acylsphinganine + a sterol (EC 2.4.1)
   no enzyme is linked to this step in the database
5. UDP-α-D-glucose + a dihydroceramide => a β-D-glucosyl-N-acylsphinganine + UDP + H+ (EC 2.4.1.80)
   enzyme: Ceramide glucosyltransferase, encoded by FvH4_1g06110
   follows step 3
6. a β-D-glucosyl-N-acylsphinganine + dioxygen + 2 ferrocytochrome b5 + 2 H+ => a β-D-glucosyl-N-acylsphingosine + 2 ferricytochrome b5 + 2 H2O (EC 1.14.19.17)
   no enzyme is linked to this step in the database
   follows step 4
7. a dihydroceramide + dioxygen + 2 ferrocytochrome b5 + 2 H+ => a (C18)-phytoceramide + H2O + 2 ferricytochrome b5 (EC 1.14.18.5)
   enzyme: sphingolipid 4-monooxygenase, encoded by FvH4_4g31451, FvH4_5g00540, FvH4_2g12700
   follows step 3
8. a (C18)-phytoceramide + dioxygen + 2 ferrocytochrome b5 + 2 H+ => an (8E)-4-hydroxysphing-8-enine ceramide + 2 ferricytochrome b5 + 2 H2O (EC 1.14.19.29)
   enzyme: ceramide II desaturase, encoded by FvH4_2g31760
9. a dihydroceramide + ATP => a dihydroceramide 1-phosphate + ADP + H+ (EC 2.7.1.138)
   enzyme: Ceramide kinase, encoded by FvH4_7g27040
   follows step 3
10. a dihydroceramide + dioxygen + 2 ferrocytochrome b5 + 2 H+ => a (2'R)-2'-hydroxydihydroceramide + 2 ferricytochrome b5 + H2O (EC 1.14.18.7)
   no enzyme is linked to this step in the database
   follows step 3
11. a 1-phosphatidyl-1D-myo-inositol + a dihydroceramide => an inositol phosphodihydroceramide + a 1,2-diacyl-sn-glycerol (EC 2.7.1)
   enzyme: inositolphosphorylceramide synthase, encoded by FvH4_3g37390, FvH4_6g12480
   follows step 3
12. sphinganine + ATP => H+ + sphinganine 1-phosphate + ADP (EC 2.7.1.91)
   enzyme: sphinganine kinase, encoded by FvH4_3g04090, FvH4_4g37380
   follows step 2
13. sphinganine + dioxygen + 2 ferrocytochrome b5 + 2 H+ => phytosphingosine + H2O + 2 ferricytochrome b5 (EC 1.14.18.5)
   no enzyme is linked to this step in the database
   follows step 2

Genes (16): FvH4_6g54160, FvH4_2g33970, FvH4_7g01910, FvH4_7g01911, FvH4_4g14820, FvH4_1g15680, FvH4_1g06110, FvH4_4g31451, FvH4_5g00540, FvH4_2g12700, FvH4_2g31760, FvH4_7g27040, FvH4_3g37390, FvH4_6g12480, FvH4_3g04090, FvH4_4g37380

This is the pathway sphingolipid biosynthesis (plants)

Identifier: PWY-5129
Synonyms: ceramide biosynthesis (plants)
Pathway class: Sphingolipid Biosynthesis
Evidence in the reference record: computational

Summary (from the reference record of this pathway):
General Background Sphingolipids are ubiquitous components of eukaryotic cells. They are composed of a long-chain base (amino alcohol), an amide linked fatty acyl chain, and a polar head. The predominant long-chain bases in plants are C18 amino alcohols, with sphinganine, 4-hydroxysphinganine, and 4-hydroxy-8-sphingenine being the prevalent long-chain bases. Whilst, the prevalent long-chain bases of many mammalian sphingolipids, sphingosine (4-sphingenine), is found only in trace amounts in plants. The predominant fatty acyl chains in plants are alpha-hydroxy fatty acids, with saturated C22 to C26 hydroxy fatty acyl chains, especially 2-hydroxylignoceric acid, are the most common ones. Ceramide (without a polar head group), glucosylceramide, and derivatives of inositolphosphorylceramide are the predominant plant sphingolipids. Sphingomyelin, which has phosphocholine as the polar head group and is the major phosphosphingolipid in animals, has not been detected in plants. On the other hand, yeast contains exclusively inositolphosphorylceramides. Species- and tissue-specific diversity of the long-chain base and fatty acyl chain exists in plant glucosylceramides. In general, seed glucosylceramides are enriched with dihydroxy long-chain bases and C16 to C20 saturated hydroxy fatty acids. In contrast, leaves are enriched with trihydroxy long-chain bases and very long-chain (C20 to C26) saturated and monoenoic hydroxy fatty acids. Monoenoic hydroxyl fatty acids are predominantly found in glucosylceramides from cold hardy crops and Arabidopsis. It is estimated that sphingolipids account for up to 10% of total lipids in plants. Glucosylceramide is the major sphingolipid. It is a significant lipid component of the plant cell plasma and tonoplast. While our knowledge of sphingolipid functions are mainly learned from studies in mammals and yeast, plant sphingolipids are thought to serve as membrane structural components and signal molecules. About This Pathway Two mechanisms were shown for ceramide formation via condensation of a fatty acyl group with the amino group of a long chain base. One utilizes acyl-CoAs and is catalyzed by sphinganine N-acyltransferase, the other uses free fatty acids by ceramide synthase. The sphinganine N-acyltransferase route is most likely the major route in plants. The relative activity of sphinganine N-acyltransferase using acyl-CoA of varying chain length from 16 to 24 carbons parallel the distribution of fatty acyl chains in glucosylceramides from different plant sources. It suggests that sphinganine N-acyltransferase plays a key role in determining the respective acyl chain composition of naturally occurring plant glucosylceramides. Although hydroxylation of the long chain base can occur with free sphinganine, hydroxylation and desaturation of long chain bases, as well as alpha-hydroxylation of fatty acyl chains, occur primarily after the formation of ceramides.
